phosphatidylcholine biosynthesis I

Organism: Zea mays CML322
Source: MaizeGDB_E2P2_CML322 E2P2 pathway table (computationally predicted pathway/genome database)

Identifier: PWY3O-450
Synonyms: CDP-choline pathway; Kennedy pathway
Pathway class: Phosphatidylcholine Biosynthesis
Evidence in the reference record: author statement, computational
References: PMID 16807089

Summary (from the reference record of this pathway):
General Background Phosphatidylcholine is one of the major constituents of membrane phospholipids in eukaryotes (see superpathway of phospholipid biosynthesis II (plants)). It is also present in the membranes of some bacteria. The phosphatidylcholine biosynthetic pathways vary among different organisms. At least four alternative routes have been reported in plants (see 1-4 below, [PMID 16666397, 16666464, 11115895, 7998981, 15147879]). Additional routes were reported in animals and yeast (see 1 and 5 below, [PMID 438165, 16246068] and reviewed in [PMID 18204095, 17010666]) and bacteria (see 1, 5 and 6 below, [PMID 10858449, 14756787] and reviewed in [PMID 14663079, 20656373]). 1) The first pathway (depicted here) is a branch of the Kennedy pathway for the de novo biosynthesis of phosphatidylethanolamine (a phosphatidylethanolamine) and phosphatidylcholine (a phosphatidylcholine) in eukaryotes (reviewed in [PMID 20503434]) (see also phosphatidylethanolamine biosynthesis II). 2) The second pathway (phosphatidylcholine biosynthesis II) depends on three consecutive N-methylation steps that are carried out on phospho-bases, phosphoethanolamine, phospho-N-methylethanolamine, and phospho-N-dimethylethanolamine. 3) The third pathway (phosphatidylcholine biosynthesis III) depends on an initial N-methylation with phospho-base phosphoethanolamine, and followed by two downstream N-methylations on phosphatidyl-bases, phosphatidyl-N-methylethanolamine and phosphatidyl-N-dimethylethanolamine. In plants, phosphatidyl-N-methylethanolamine is believed to be derived from CDP-methylethanolamine, whereas in animals, it is a direct methylation product from phosphatidylethanolamine [PMID 438165]. 4) The fourth pathway (phosphatidylcholine biosynthesis IV) depends on two N-methylations with phospho-base phosphoethanolamine and phospho-N-methylethanolamine, followed by a downstream N-methylation on phosphatidyl-base phosphatidyl-N-dimethylethanolamine. 5) The fifth pathway (phosphatidylcholine biosynthesis V) depends on the direct conversion of the phosphatidyl-base phosphatidylethanolamine to phosphatidylcholine by successive methylations. 6) The sixth pathway (phosphatidylcholine biosynthesis VI) involves a one-step direct condensation of choline with CDP-diacylglycerol to form phosphatidylcholine by the bacterial enzyme phosphatidylcholine synthase (EC 2.7.8.24). About This Pathway This pathway depends on choline kinase and on the availability of choline. Animals obtain choline, an essential nutrient, primarily from the diet. They can also produce choline by conversion of phosphatidylethanolamine to phosphatidylcholine (see 5 above) followed by catabolism of phosphatidylcholine to choline (see pathway phospholipases) (reviewed in [PMID 18204095]). The yeast Saccharomyces cerevisiae also utilizes the pathway shown here, although the methylation pathway shown in phosphatidylcholine biosynthesis V is its primary pathway. In the pathway shown here, either exogenous choline is taken up by active transport, or endogenous choline can be obtained from phosphatidylcholine turnover (reviewed in [PMID 17010666, 16246068]). It is generally accepted that plants produce phosphatidylcholine via a mixed CDP-choline and methylation pathway (in [PMID 15147879]) (see pathway superpathway of phosphatidylcholine biosynthesis). Choline kinase activity has been reported from a number of plants such as Arabidopsis [PMID 15147879], soybean [PMID 8934624] and castor bean [PMID 2925673]. In Arabidopsis, this pathway is significant when the plants are under salt stress [PMID 2925673]. In addition, this pathway has been identified in the bacterium Treponema denticola [PMID 14756787].

Reaction steps:
1. choline + ATP => H+ + phosphocholine + ADP (EC 2.7.1.32; CHOLINE-KINASE-RXN)
   enzyme: choline kinase, encoded by Zm00025ab160660, Zm00025ab350320
2. H+ + phosphocholine + CTP => CDP-choline + diphosphate (EC 2.7.7.15; 2.7.7.15-RXN)
   enzyme: choline-phosphate cytidylyltransferase, encoded by Zm00025ab025960, Zm00025ab178270, Zm00025ab233110, Zm00025ab242200, Zm00025ab432190
3. a 1,2-diacyl-sn-glycerol + CDP-choline => a phosphatidylcholine + CMP + H+ (EC 2.7.8.2; RXN-5781)
   enzyme: diacylglycerol cholinephosphotransferase, encoded by Zm00025ab239130, Zm00025ab287910, Zm00025ab289810, Zm00025ab401340

Genes (11): Zm00025ab160660, Zm00025ab350320, Zm00025ab025960, Zm00025ab178270, Zm00025ab233110, Zm00025ab242200, Zm00025ab432190, Zm00025ab239130, Zm00025ab287910, Zm00025ab289810, Zm00025ab401340
